Organism: Flavobacterium aurantiibacter. Proteins placed by automatic annotation (unreviewed entries).

Sub-pathway: glycine from L-threonine
Step 2 of 2: glycine C-acetyltransferase (EC 2.3.1.29). Genes: kbl (CHX27_08480, A0A255ZR87)
  glycine + acetyl-CoA = (2S)-2-amino-3-oxobutanoate + CoA [RHEA:20736]

Pathway: L-threonine degradation via oxydo-reductase pathway (amino-acid degradation) in Flavobacterium aurantiibacter.
